Organism: Eucalyptus grandis
Source: MapMan bin assignment (PLAZA 5.0)

Genes assigned to this bin (2):
- LOC104418715 (serine/threonine-protein kinase AtPK1/AtPK6)
- LOC104432690 (serine/threonine-protein kinase AtPK1/AtPK6)

MapMan bin: Protein modification > phosphorylation > AGC protein kinase superfamily > protein kinase (AGC-VI/PKA)
Identifier: 18.4.6.3
Parent bin: Protein modification > phosphorylation > AGC protein kinase superfamily
